One subsystem of EMBL GEMs Parachlamydia acanthamoebae UV 7, a genome-scale metabolic model of Parachlamydia acanthamoebae UV 7: 4 reactions and 5 genes.
The model file names no subsystems; reactions are grouped by the subsystem or pathway that their identifiers have in BiGG, VMH, KEGG or MetaCyc, so a group may be only a fragment of its pathway.

- L-Alanine ⇌ D-Alanine in the cytosol. Alanine racemase (EC 5.1.1.1), encoded by WP_013925521.1.
- 4-Phospho-L-aspartate + H+ + NADPH → L-Aspartate 4-semialdehyde + NADP+ + Phosphate in the cytosol. Aspartate semialdehyde dehydrogenase  irreversible (EC 1.2.1.11), encoded by WP_006340579.1.
- L-Aspartate + ATP + L-Glutamine + H2O → AMP + L-Asparagine + L-Glutamate + H+ + Diphosphate in the cytosol. Asparagine synthase (glutamine-hydrolysing) (EC 6.3.5.4), encoded by WP_013925741.1.
- 2-Oxoglutarate + L-Aspartate ⇌ L-Glutamate + Oxaloacetate in the cytosol. Aspartate transaminase (EC 2.6.1.1), encoded by WP_013924146.1 or WP_013924976.1.

Subsystem: Alanine and Aspartate Metabolism